Mycolic acid biosynthesis - Pseudohalocynthiibacter aestuariivivens
KEGG pathway paed00074
Organism: Pseudohalocynthiibacter aestuariivivens (Prokaryotes > Bacteria > Alphaproteobacteria > Pseudohalocynthiibacter)
Derived from the reference map by orthology, which does not show that the pathway is active here.
Class: Metabolism > Lipid metabolism

[Reactions]
  Malonyl-CoA + Acyl-carrier protein => Malonyl-[acyl-carrier protein]. Malonyl-CoA + Acyl-carrier protein <=> CoA + Malonyl-[acyl-carrier protein] (R01626, EC 2.3.1.39). Catalysed by [acyl-carrier-protein] S-malonyltransferase: fabD (G5B38_05655), G5B38_10225.
  Apo-[acyl-carrier protein] => Acyl-carrier protein. CoA + Apo-[acyl-carrier protein] <=> Adenosine 3',5'-bisphosphate + Acyl-carrier protein (R01625, EC 2.7.8.7). Catalysed by holo-[acyl-carrier protein] synthase: G5B38_16340.

[Other genes on the map]
  G5B38_02040: acyl carrier protein [K02078]
  G5B38_05645: acyl carrier protein [K02078]
